Aminosugar metabolism in Campylobacter gracilis RM3268
Subsystem of AGORA2 Campylobacter gracilis RM3268, a genome-scale metabolic model of Campylobacter gracilis RM3268, version 2.01. It holds 8 reactions and 7 genes.

1. CDPglucose 4,6-hydro-lyase, EC 4.2.1.45
   CDPglucose -> CDP-4-dehydro-6-deoxy-D-glucose + H2O  (cytosol)
   Genes: g.2260.peg.434

2. Glutamine-Fructose-6-Phosphate Transaminase, EC 2.6.1.16
   D-Fructose 6-phosphate + L-glutamine -> D-Glucosamine 6-phosphate + L-glutamate  (cytosol)
   Genes: 553220.3.1583.peg

3. UDP-N-Acetylglucosamine Diphosphorylase, EC 2.7.7.23
   N-Acetyl-D-glucosamine 1-phosphate + H+ + UTP -> Diphosphate + UDP-N-acetyl-alpha-D-glucosamine(2-)  (cytosol)
   Genes: 553220.3.2587_5_4.peg

4. UDP-N-acetylglucosamine 2-epimerase, EC 5.1.3.14
   UDP-N-acetyl-alpha-D-glucosamine(2-) <-> UDP-N-acetyl-D-mannosamine  (cytosol)
   Genes: g.2260.peg.1627

5. UDP-N-acetyl-D-glucosamine 2-epimerase (Hydrolysis), EC 3.2.1.183, 5.1.3.14, 5.1.3.7
   H2O + UDP-N-acetyl-alpha-D-glucosamine(2-) <-> N-acetyl-D-mannosamine + H+ + UDP  (cytosol)
   Genes: g.2260.peg.1627

6. UDP-N-Acetylglucosamine 4-Epimerase, EC 5.1.3.7
   UDP-N-acetyl-alpha-D-glucosamine(2-) <-> UDP-N-acetyl-D-galactosamine(2-)  (cytosol)
   Genes: g.2260.peg.1359

7. UDP-N-acetylglucosamine acyltransferase, EC 2.3.1.129
   (R)-3-Hydroxytetradecanoyl-[acyl-carrier protein] + UDP-N-acetyl-alpha-D-glucosamine(2-) <-> acyl carrier protein + UDP-3-O-(3-hydroxytetradecanoyl)-N-acetylglucosamine  (cytosol)
   Genes: g.2260.peg.2722

8. UDP-N-acetylglucosamine 1-carboxyvinyltransferase (EC 2.5.1.7)
   Phosphoenolpyruvate + UDP-N-acetyl-alpha-D-glucosamine(2-) <-> phosphate + UDP-N-acetyl-3-O-(1-carboxyvinyl)-D-glucosamine  (cytosol)
   Genes: g.2260.peg.2254

Genes: g.2260.peg.434, 553220.3.1583.peg, g.2260.peg.1627, g.2260.peg.1359, g.2260.peg.2722, g.2260.peg.2254, 553220.3.2587_5_4.peg